One subsystem of Path2Models BMID000000142775, a genome-scale metabolic model of Phaeobacter gallaeciensis (strain ATCC 700781 / DSM 17395 / CIP 105210 / NBRC 16654 / BS107): 8 reactions and 7 genes.
The model assigns no subsystems; reactions are grouped by the KEGG pathway of their KEGG reaction, so a group may be only a fragment of its pathway. Arrows are two-way because the pipeline did not curate directions.

- (6R)-5,10-methylenetetrahydrofolate + H2O + glycine ⇌ L-serine + (6S)-5,6,7,8-tetrahydrofolate in the intracellular. 5,10-Methylenetetrahydrofolate:glycine hydroxymethyltransferase (EC 2.1.2.1), encoded by PGA1_c11870 or PGA1_c24580 or PGA1_262p01830 or PGA1_78p00290. KEGG R00945.
- H2O + gamma-Glutamyl-beta-cyanoalanine ⇌ H(+) + 3-cyano-L-alaninate + L-glutamate in the intracellular. (5-Glutamyl)-peptide:amino-acid 5-glutamyltransferase (EC 2.3.2.2), encoded by PGA1_c28250 or PGA1_c33210. KEGG R03970.
- H2O + gamma-glutamyl-beta-aminopropiononitrile ⇌ β-aminopropionitrile + L-glutamate in the intracellular. gamma-Glutamyl-beta-aminopropiononitrile amidohydrolase (EC 2.3.2.2), encoded by PGA1_c28250 or PGA1_c33210. KEGG R03971.
- H2O + linamarin ⇌ beta-D-glucose + 2-hydroxy-2-methylpropanenitrile in the intracellular. RXN-5341.c (EC 3.2.1.21), encoded by PGA1_c07840. KEGG R10040.
- beta-D-glucose + (2R)-2-hydroxy-2-methylbutanenitrile ⇌ lotaustralin + H2O in the intracellular. RXN-9674.c (EC 3.2.1.21), encoded by PGA1_c07840. KEGG R10039.
- H2O + dhurrin ⇌ beta-D-glucose + (S)-4-hydroxymandelonitrile in the intracellular. RXN-9588.c (EC 3.2.1.-, 3.2.1.21), encoded by PGA1_c07840. KEGG R10035.
- H2O + (R)-amygdalin ⇌ (R)-prunasin + D-glucopyranose in the intracellular. amygdalin beta-glucosidase (EC 3.2.1.117, 3.2.1.21), encoded by PGA1_c07840. KEGG R02985.
- H2O + (R)-prunasin ⇌ mandelonitrile + D-glucopyranose in the intracellular. (R)-Prunasin beta-D-glucohydrolase (EC 3.2.1.118, 3.2.1.21), encoded by PGA1_c07840. KEGG R02558.

Subsystem: Cyanoamino acid metabolism